Organism: Marchantia polymorpha
Source: MapMan bin assignment (PLAZA 5.0)

Genes assigned to this bin (1):
- Mapoly0027s0145

MapMan bin: Protein biosynthesis > translation elongation > eEF2 mRNA-translocation factor activity > regulatory eEF2 diphthamide-modification > diphthamide synthetase (DPH6)
Identifier: 17.5.2.2.6
Parent bin: Protein biosynthesis > translation elongation > eEF2 mRNA-translocation factor activity > regulatory eEF2 diphthamide-modification
